MapMan bin: 29 > 1 > 3 > 2 > 5
Species: Solanum tuberosum
Database: MapMan bin assignment (Mercator4 v7, UniTato)
Identifier: 29.1.3.2.5
Parent bin: Plant organogenesis > leaf formation > stomata > stomatal patterning

Genes assigned to this bin (1):
- Soltu.DM.03G022880
